Organism: Halobacillus trueperi. Proteins placed by automatic annotation (unreviewed entries).

Sub-pathway: isopentenyl diphosphate from 1-deoxy-D-xylulose 5-phosphate
Step 1 of 6: 1-deoxy-D-xylulose-5-phosphate reductoisomerase (EC 1.1.1.267). Genes: dxr (DYE48_08180, A0A3E0J9U6)
  2-C-methyl-D-erythritol 4-phosphate + NADP(+) = 1-deoxy-D-xylulose 5-phosphate + NADPH + H(+) [RHEA:13717]
Step 3 of 6: 4-(cytidine 5'-diphospho)-2-C-methyl-D-erythritol kinase (EC 2.7.1.148). Genes: ispE (DYE48_17890, A0A3E0J1W3)
  4-CDP-2-C-methyl-D-erythritol + ATP = 4-CDP-2-C-methyl-D-erythritol 2-phosphate + ADP + H(+) [RHEA:18437]
Step 4 of 6: 2-C-methyl-D-erythritol 2,4-cyclodiphosphate synthase (EC 4.6.1.12); 2-C-methyl-D-erythritol 4-phosphate cytidylyltransferase (EC 2.7.7.60). Genes: ispDF (DYE48_17060, A0A3E0J2J4)
  4-CDP-2-C-methyl-D-erythritol 2-phosphate = 2-C-methyl-D-erythritol 2,4-cyclic diphosphate + CMP [RHEA:23864]
  2-C-methyl-D-erythritol 4-phosphate + CTP + H(+) = 4-CDP-2-C-methyl-D-erythritol + diphosphate [RHEA:13429]
Step 5 of 6: (E)-4-hydroxy-3-methylbut-2-enyl-diphosphate synthase (flavodoxin) (EC 1.17.7.3). Genes: ispG (DYE48_03730, A0A3E0JCV1)
  (2E)-4-hydroxy-3-methylbut-2-enyl diphosphate + oxidized [flavodoxin] + H2O + 2 H(+) = 2-C-methyl-D-erythritol 2,4-cyclic diphosphate + reduced [flavodoxin] [RHEA:43604]
Step 6 of 6: 4-hydroxy-3-methylbut-2-enyl diphosphate reductase (EC 1.17.7.4). Genes: ispH (DYE48_03760, A0A3E0JCE2)
  isopentenyl diphosphate + 2 oxidized [2Fe-2S]-[ferredoxin] + H2O = (2E)-4-hydroxy-3-methylbut-2-enyl diphosphate + 2 reduced [2Fe-2S]-[ferredoxin] + 2 H(+) [RHEA:24488]
  dimethylallyl diphosphate + 2 oxidized [2Fe-2S]-[ferredoxin] + H2O = (2E)-4-hydroxy-3-methylbut-2-enyl diphosphate + 2 reduced [2Fe-2S]-[ferredoxin] + 2 H(+) [RHEA:24825]

Pathway: isopentenyl diphosphate biosynthesis via DXP pathway (isoprenoid biosynthesis) in Halobacillus trueperi.
